Organism: Streptococcus pantholopis. Proteins placed by automatic annotation (unreviewed entries).

Sub-pathway: malonyl-CoA from acetyl-CoA
Step 1 of 1: biotin carboxylase (EC 6.3.4.14). Genes: A0O21_07455 (A0A172Q8V3)
  N(6)-biotinyl-L-lysyl-[protein] + hydrogencarbonate + ATP = N(6)-carboxybiotinyl-L-lysyl-[protein] + ADP + phosphate + H(+) [RHEA:13501]
Step 1 of 1: acetyl-CoA carboxytransferase (EC 2.1.3.15). Genes: accA (A0O21_07445, A0A172Q8T2), accD (A0O21_07450, A0A172Q8T5)
  N(6)-carboxybiotinyl-L-lysyl-[protein] + acetyl-CoA = N(6)-biotinyl-L-lysyl-[protein] + malonyl-CoA [RHEA:54728]

Pathway: malonyl-CoA biosynthesis (lipid metabolism) in Streptococcus pantholopis.
